Exopolysaccharide biosynthesis - Xylanimonas protaetiae
KEGG pathway xya00543
Organism: Xylanimonas protaetiae (Prokaryotes > Bacteria > Actinomycetota > Xylanimonas)
Genes are placed on KEGG's reference pathway by orthology. The organism may not use every step.
Class: Metabolism > Glycan biosynthesis and metabolism

Genes
  ET471_01115: undecaprenyl/decaprenyl-phosphate alpha-N-acetylglucosaminyl 1-phosphate transferase [K02851; EC 2.7.8.33, 2.7.8.35]
  ET471_07400: glycosyltransferase [K11936; EC 2.4.1.-]
  cysE (ET471_10910): serine O-acetyltransferase [K00640; EC 2.3.1.30]
  ET471_05205: glycosyltransferase [K13658; EC 2.4.1.251]
  ET471_05125: polysaccharide pyruvyl transferase family protein [K13665]
